AMP biosynthesis via de novo pathway in Longilinea arvoryzae

Class: Purine metabolism. Proteins placed by automatic annotation (unreviewed entries).

Sub-pathway: AMP from IMP
Step 1 of 2: adenylosuccinate synthase (EC 6.3.4.4). Genes: purA (LARV_01028, A0A0S7BHE6)
  IMP + L-aspartate + GTP = N(6)-(1,2-dicarboxyethyl)-AMP + GDP + phosphate + 2 H(+) [RHEA:15753]
Step 2 of 2: adenylosuccinate lyase (EC 4.3.2.2). Genes: LARV_00669 (A0A0S7BGJ6)
  (2S)-2-[5-amino-1-(5-phospho-beta-D-ribosyl)imidazole-4-carboxamido]succinate = 5-amino-1-(5-phospho-beta-D-ribosyl)imidazole-4-carboxamide + fumarate [RHEA:23920]
  N(6)-(1,2-dicarboxyethyl)-AMP = fumarate + AMP [RHEA:16853]
